Path2Models BMID000000141357: Chlorocyclohexane and chlorobenzene degradation
Organism: Methylovorus sp. (strain MP688)
6 reactions and 2 genes.
The model assigns no subsystems; reactions are grouped by the KEGG pathway of their KEGG reaction, so a group may be only a fragment of its pathway. Arrows are two-way because the pipeline did not curate directions.

1. 4-carboxymethylenebut-2-en-4-olide lactonohydrolase (MNXR60298_i), EC 3.1.1.45
   H2O + trans-dienelactone ⇌ H(+) + maleylacetate  (intracellular)
   Genes: MPQ_2698 or MetaCyc_GHJT_2698_MONOMER
   KEGG R06838

2. 4-Carboxymethylenebut-2-en-4-olide lactonohydrolase (MNXR10798_i), EC 3.1.1.45
   H2O + 4-carboxylatomethylenebut-2-en-4-olide ⇌ H(+) + maleylacetate  (intracellular)
   Genes: MPQ_2698 or MetaCyc_GHJT_2698_MONOMER
   KEGG R03893

3. 4-carboxymethylenebut-2-en-4-olide lactonohydrolase (MNXR60296_i), EC 3.1.1.45
   H2O + 2,5-dichloro-trans-dienelactone ⇌ H(+) + 2,5-dichloro-4-oxohex-2-enedioate(2-)  (intracellular)
   Genes: MPQ_2698
   KEGG R06835

4. R05511 (MNXR16163_i), EC 3.1.1.45
   H2O + cis-2-chloro-4-carboxylatomethylenebut-2-en-1,4-olide ⇌ H(+) + 2-chloromaleylacetate  (intracellular)
   Genes: MPQ_2698
   KEGG R05511

5. Protoanemonin lactonohydrolase (MNXR41907_i), EC 3.1.1.45
   H2O + protoanemonin ⇌ H(+) + cis-Acetylacrylate  (intracellular)
   Genes: MPQ_2698
   KEGG R05510

6. 2,3,5-trichlorodienelactone lactonohydrolase (MNXR61046_i), EC 3.1.1.45
   H2O + 2,3,5-Trichlorodienelactone ⇌ H(+) + 2,3,5-trichloromaleylacetic acid  (intracellular)
   Genes: MPQ_2698
   KEGG R09136